Polyketide sugar unit biosynthesis - Chromobacterium haemolyticum
KEGG pathway chae00523
Organism: Chromobacterium haemolyticum (Prokaryotes > Bacteria > Betaproteobacteria > Chromobacterium)
Derived from the reference map by orthology, which does not show that the pathway is active here.
Class: Metabolism > Metabolism of terpenoids and polyketides

[dTDP-L-Rha biosynthesis, Glc-1P => dTDP-L-Rha (module M00793, complete in this genome)]
(1) D-Glucose 1-phosphate => dTDP-glucose. dTTP + D-Glucose 1-phosphate <=> Diphosphate + dTDP-glucose (R02328, EC 2.7.7.24). Catalysed by glucose-1-phosphate thymidylyltransferase: rmlA (CH06BL_44230).
(2) dTDP-glucose => dTDP-4-oxo-6-deoxy-D-glucose. dTDP-glucose <=> dTDP-4-oxo-6-deoxy-D-glucose + H2O (R06513, EC 4.2.1.46). Catalysed by dTDP-glucose 4,6-dehydratase: rmlB (CH06BL_44210).
(3) dTDP-4-oxo-6-deoxy-D-glucose <=> dTDP-4-dehydro-beta-L-rhamnose (R06514, EC 5.1.3.13). Catalysed by dTDP-4-dehydrorhamnose 3,5-epimerase: rfbC (CH06BL_44240).
(4) dTDP-4-dehydro-beta-L-rhamnose => dTDP-L-rhamnose. dTDP-L-rhamnose + NADP+ <=> dTDP-4-dehydro-beta-L-rhamnose + NADPH + H+ (R02777, EC 1.1.1.133). Catalysed by dTDP-4-dehydrorhamnose reductase: rmlD (CH06BL_44220).

[Modules complete in this genome]
  dTDP-L-Rha biosynthesis, Glc-1P => dTDP-L-Rha (M00793)
